Chaetomium (Dichotomopilus) funicola MPI-SDFR-AT-0129 v1.0 (Chafu1)

Carbohydrate-active enzymes of this genome, by CAZy family (JGI protein ids).
Taxonomy ID: 1934379
Lineage: cellular organisms; Eukaryota; Opisthokonta; Fungi; Dikarya; Ascomycota; saccharomyceta; Pezizomycotina; leotiomyceta; sordariomyceta; Sordariomycetes; Sordariomycetidae; Sordariales; Chaetomiaceae; Dichotomopilus
PMID: 34893598
Glycoside Hydrolases (GH) in 229 proteins; GlycosylTransferases (GT) in 94 proteins; Polysaccharide Lyases (PL) in 8 proteins; Carbohydrate Esterases (CE) in 26 proteins; Auxiliary Activitys (AA) in 81 proteins; Carbohydrate-Binding Modules (CBM) in 60 proteins

GH1 (1): 444550
GH2 (6): 400373; 3951; 258350; 404137; 452330; 475730
GH3 (12): 367124; 170191; 408571; 66789; 465244; 371040; 396401; 445751; 492157; 265469; 458866; 286191
GH5 (9): 403533; 428289; 468868; 493009; 364486; 452039; 233979; 405762; 32592
GH6 (2): 364665; 63743
GH7 (6): 374703; 19587; 412521; 367588; 490758; 441975
GH7+CBM1 (1): 54394
GH10 (6): 407231; 453570; 62735; 403834; 365670; 466505
GH11 (5): 467121; 1209; 107087; 447701; 301201
GH11+CBM1 (1): 164286
GH12 (3): 392780; 169308; 167661
GH13 (7): 71686; 444865; 438960; 301885; 403750; 445924; 298349
GH13+GH133 (1): 244758
GH13+GT5 (1): 298359
GH15 (1): 253734
GH15+CBM20 (3): 417899; 465216; 410780
GH16 (14): 59523; 425911; 170846; 255314; 278117; 86834; 118559; 417010; 427773; 267443; 415813; 198349; 412912; 85512
GH17 (4): 50708; 81546; 255575; 106845
GH18 (9): 441297; 402363; 388452; 486862; 487079; 456955; 424335; 11718; 238910
GH18+CBM50 (1): 463144
GH20 (1): 15561
GH24 (1): 491779
GH25 (1): 447983
GH27 (3): 231764; 432618; 482561
GH28 (3): 289864; 480289; 154306
GH30 (3): 480287; 439385; 470668
GH31 (9): 438462; 70840; 445567; 363072; 488712; 430457; 467261; 483535; 424402
GH32 (2): 465970; 484636
GH32+CBM38+GH32+GH32 (1): 484623
GH33 (1): 265277
GH35 (1): 489527
GH36 (1): 370064
GH37 (2): 157358; 486302
GH38 (1): 400772
GH39 (1): 466348
GH43 (6): 372490; 266700; 358794; 461732; 462979; 464128
GH43+CBM35 (2): 69856; 484638
GH43+CBM6 (2): 471481; 459916
GH43+CBM91 (4): 216161; 828; 477563; 441062
GH45 (1): 434926
GH47 (8): 433146; 375835; 283828; 453009; 446157; 365701; 434891; 17548
GH51 (2): 298238; 368845
GH53 (1): 422276
GH54+CBM42 (1): 242928
GH55 (9): 481891; 168643; 302044; 261830; 116066; 446311; 366921; 86635; 383955
GH62 (2): 439197; 438240
GH62+CBM1 (1): 227807
GH63 (1): 154425
GH64 (1): 145112
GH67 (1): 292864
GH71 (2): 465234; 451168
GH72 (4): 472033; 226311; 116359; 296405
GH72+CBM43 (1): 148345
GH74 (1): 266383
GH75 (2): 32859; 461082
GH76 (9): 153784; 281387; 465040; 443111; 442393; 406133; 471961; 197062; 298508
GH79 (2): 5921; 451799
GH81 (1): 372249
GH81+CBM92 (1): 402519
GH92 (2): 36529; 372038
GH93 (2): 446902; 241168
GH94 (1): 295129
GH95 (1): 82847
GH105 (1): 440667
GH114 (1): 372410
GH115 (1): 403057
GH125 (3): 374993; 418221; 14676
GH128 (2): 368883; 470153
GH131 (1): 188358
GH131+CBM1 (1): 230456
GH132 (2): 113652; 40035
GH141 (1): 394607
GH146 (1): 451631
GH152 (1): 103647
GH154 (1): 464394
GH172 (1): 438365
GH184 (1): 373654
GHnc (5): 414926; 161506; 450955; 368796; 439769
GT1 (7): 305008; 434421; 478366; 482090; 411399; 64127; 208689
GT2 (13): 392713; 418773; 427429; 255613; 52504; 52636; 370833; 389020; 470581; 119935; 48279; 4843; 365053
GT3 (1): 365140
GT4 (7): 9638; 447432; 229369; 493164; 373011; 450241; 226805
GT8 (2): 408725; 456525
GT15 (4): 432700; 464270; 77187; 30993
GT17 (1): 248711
GT20 (3): 243124; 413638; 373457
GT21 (1): 425179
GT22 (4): 492361; 33207; 428316; 187917
GT24 (1): 306014
GT31 (2): 297156; 281566
GT32 (6): 360757; 143361; 417863; 363515; 439517; 427501
GT33 (1): 36226
GT34 (2): 255336; 225801
GT35 (1): 370221
GT39 (3): 256222; 432098; 420135
GT41 (1): 131387
GT48 (1): 288773
GT50 (1): 451595
GT55 (1): 375577
GT57 (2): 415921; 490791
GT58 (1): 31162
GT59 (1): 26992
GT61 (1): 439155
GT62 (3): 161376; 391238; 41066
GT66 (1): 365147
GT69 (4): 391802; 442849; 301358; 62916
GT71 (2): 285405; 61893
GT76 (1): 436101
GT90 (4): 367772; 413808; 11671; 467051
GT139 (1): 437126
GTnc (9): 365598; 487822; 157613; 442992; 452086; 440733; 299789; 414056; 416046
PL1 (2): 36898; 472039
PL3 (1): 404096
PL4 (2): 63071; 492659
PL7 (1): 444017
PL20 (1): 413911
PL42 (1): 461055
CE1 (3): 450610; 405032; 163863
CE3 (2): 471577; 413992
CE4 (3): 443346; 82094; 388693
CE5 (3): 387274; 457984; 441237
CE5+CBM1 (1): 485293
CE8 (1): 29092
CE9 (1): 265484
CE12 (3): 209894; 474600; 446694
CE15 (2): 290050; 746
CE16 (2): 461728; 484927
CEnc (2): 101096; 415370
CEnc+CBM1 (1): 450663
AA1 (12): 493422; 408278; 369018; 104569; 427872; 389363; 451228; 259253; 449672; 297205; 407261; 393007
AA2 (1): 16925
AA3 (15): 490071; 37226; 412843; 419797; 280305; 441439; 481389; 478477; 453309; 275813; 493409; 448056; 387464; 66059; 452945
AA5 (1): 360668
AA6 (1): 240701
AA7 (2): 296543; 148474
AA8 (4): 474219; 452733; 454416; 258225
AA8+AA3 (1): 63239
AA8+AA3+CBM1 (1): 444422
AA9 (27): 244276; 460239; 438576; 460606; 457710; 364256; 425062; 444899; 439815; 430944; 286144; 470689; 417957; 440776; 452484; 393180; 462771; 105302; 484766; 374123; 456308; 471688; 465336; 491012; 402993; 425378; 169143
AA9+CBM1 (3): 455650; 454954; 409674
AA11 (4): 371939; 227264; 136643; 433880
AA12 (3): 451782; 265160; 83422
AA13 (1): 233992
AA13+CBM20 (1): 108105
AA16 (2): 36892; 414470
CBM1 (1): 380818
CBM1+CE2 (1): 24369
CBM1+GH10 (1): 457969
CBM1+GH5 (1): 244234
CBM1+GH6 (1): 84175
CBM18 (1): 483478
CBM18+CBM18 (1): 486859
CBM18+CBM18+CBM18 (1): 165629
CBM18+CBM18+GH18 (2): 438406; 167068
CBM18+CE4+CBM18+CBM18 (1): 193766
CBM18+GH16 (1): 76976
CBM21 (1): 367826
CBM35+GH26 (1): 481727
CBM38+GH32 (1): 438358
CBM48 (1): 473599
CBM48+GH13 (1): 220299
CBM50 (3): 105189; 492231; 361940
CBM50+CBM18 (1): 461923
CBM50+CBM18+CBM18 (1): 180146
CBM50+CBM50 (2): 446699; 118640
CBM50+CBM50+CBM18+GH18 (1): 379787
CBM50+CBM50+CBM50 (1): 461831
CBM50+CBM50+CBM50+CBM50+CBM50 (1): 456420
CBM52 (1): 202047
CBMnc (2): 152211; 462108